# Valine, leucine and isoleucine biosynthesis - Paradevosia tibetensis
KEGG pathway yti00290
Organism: Paradevosia tibetensis (Prokaryotes > Bacteria > Alphaproteobacteria > Paradevosia)
Projected from a reference pathway through KEGG orthologs, so not all of it need apply to this organism.
Class: Metabolism > Amino acid metabolism

Valine/isoleucine biosynthesis, pyruvate => valine / 2-oxobutanoate => isoleucine (module M00019, complete in this genome)
1. Pyruvate => (S)-2-Acetolactate. (S)-2-Acetolactate + CO2 <=> 2 Pyruvate (R00226, EC 2.2.1.6). Catalysed by acetolactate synthase I/II/III large subunit: FNA67_00255, FNA67_14600; acetolactate synthase I/III small subunit: ilvN (FNA67_14595).
2. (S)-2-Acetolactate <=> 3-Hydroxy-3-methyl-2-oxobutanoic acid (R05071, EC 1.1.1.86). Catalysed by ketol-acid reductoisomerase: ilvC (FNA67_14490).
3. 3-Hydroxy-3-methyl-2-oxobutanoic acid <=> (R)-2,3-Dihydroxy-3-methylbutanoate. (R)-2,3-Dihydroxy-3-methylbutanoate + NADP+ <=> 3-Hydroxy-3-methyl-2-oxobutanoic acid + NADPH + H+ (R04440, EC 1.1.1.86). Catalysed by ketol-acid reductoisomerase: ilvC.
- Alternative to steps 2-3: (S)-2-Acetolactate => (R)-2,3-Dihydroxy-3-methylbutanoate. (R)-2,3-Dihydroxy-3-methylbutanoate + NADP+ <=> (S)-2-Acetolactate + NADPH + H+ (R04439, EC 1.1.1.86). Catalysed by ketol-acid reductoisomerase: ilvC.
4. (R)-2,3-Dihydroxy-3-methylbutanoate => 3-Methyl-2-oxobutanoic acid. (R)-2,3-Dihydroxy-3-methylbutanoate <=> 3-Methyl-2-oxobutanoic acid + H2O (R04441, EC 4.2.1.9). Catalysed by dihydroxy-acid dehydratase: ilvD (FNA67_09900).
5. 3-Methyl-2-oxobutanoic acid => L-Valine. L-Valine + 2-Oxoglutarate <=> 3-Methyl-2-oxobutanoic acid + L-Glutamate (R01214, EC 2.6.1.42). Catalysed by branched-chain amino acid aminotransferase: FNA67_15955.
6. New starting compound: 2-Oxobutanoate => (S)-2-Aceto-2-hydroxybutanoate. Pyruvate + 2-Oxobutanoate <=> (S)-2-Aceto-2-hydroxybutanoate + CO2 (R08648, EC 2.2.1.6). Catalysed by acetolactate synthase I/II/III large subunit: FNA67_00255, FNA67_14600; acetolactate synthase I/III small subunit: ilvN.
7. (S)-2-Aceto-2-hydroxybutanoate <=> (R)-3-Hydroxy-3-methyl-2-oxopentanoate (R05069, EC 1.1.1.86). Catalysed by ketol-acid reductoisomerase: ilvC.
8. (R)-3-Hydroxy-3-methyl-2-oxopentanoate <=> (R)-2,3-Dihydroxy-3-methylpentanoate. (R)-2,3-Dihydroxy-3-methylpentanoate + NADP+ <=> (R)-3-Hydroxy-3-methyl-2-oxopentanoate + NADPH + H+ (R05068, EC 1.1.1.86). Catalysed by ketol-acid reductoisomerase: ilvC.
9. (R)-2,3-Dihydroxy-3-methylpentanoate => (S)-3-Methyl-2-oxopentanoic acid. (R)-2,3-Dihydroxy-3-methylpentanoate <=> (S)-3-Methyl-2-oxopentanoic acid + H2O (R05070, EC 4.2.1.9). Catalysed by dihydroxy-acid dehydratase: ilvD.
10. (S)-3-Methyl-2-oxopentanoic acid => L-Isoleucine. L-Isoleucine + 2-Oxoglutarate <=> (S)-3-Methyl-2-oxopentanoic acid + L-Glutamate (R02199, EC 2.6.1.42). Catalysed by branched-chain amino acid aminotransferase: FNA67_15955.

Leucine biosynthesis, 2-oxoisovalerate => 2-oxoisocaproate (module M00432, complete in this genome)
1. 3-Methyl-2-oxobutanoic acid + Acetyl-CoA => alpha-Isopropylmalate. alpha-Isopropylmalate + CoA <=> Acetyl-CoA + 3-Methyl-2-oxobutanoic acid + H2O (R01213, EC 2.3.3.13). Catalysed by 2-isopropylmalate synthase: FNA67_06925, FNA67_14465.
2. alpha-Isopropylmalate <=> (2R,3S)-3-Isopropylmalate. alpha-Isopropylmalate <=> 2-Isopropylmaleate + H2O (R03968, EC 4.2.1.33). Catalysed by 3-isopropylmalate/(R)-2-methylmalate dehydratase large subunit: leuC (FNA67_20575); 3-isopropylmalate/(R)-2-methylmalate dehydratase small subunit: leuD (FNA67_20850). Then: (2R,3S)-3-Isopropylmalate <=> 2-Isopropylmaleate + H2O (R04001, EC 4.2.1.33). Catalysed by 3-isopropylmalate/(R)-2-methylmalate dehydratase large subunit: leuC; 3-isopropylmalate/(R)-2-methylmalate dehydratase small subunit: leuD.
3. (2R,3S)-3-Isopropylmalate => 4-Methyl-2-oxopentanoate. (2R,3S)-3-Isopropylmalate + NAD+ <=> (2S)-2-Isopropyl-3-oxosuccinate + NADH + H+ (R04426, EC 1.1.1.85). Catalysed by 3-isopropylmalate dehydrogenase: leuB (FNA67_20830). Then: 4-Methyl-2-oxopentanoate + CO2 <=> (2S)-2-Isopropyl-3-oxosuccinate (R01652). Non-enzymatic.

Isoleucine biosynthesis, pyruvate => 2-oxobutanoate (module M00535, partly present)
1. Pyruvate => (R)-2-Methylmalate. Reaction R07399. No gene is listed for this step.
2. (R)-2-Methylmalate => 2-Methylmaleate. (R)-2-Methylmalate <=> 2-Methylmaleate + H2O (R03896, EC 4.2.1.35). Catalysed by 3-isopropylmalate/(R)-2-methylmalate dehydratase large subunit: leuC; 3-isopropylmalate/(R)-2-methylmalate dehydratase small subunit: leuD.
3. 2-Methylmaleate => D-erythro-3-Methylmalate. 2-Methylmaleate + H2O <=> D-erythro-3-Methylmalate (R03898, EC 4.2.1.35). Catalysed by 3-isopropylmalate/(R)-2-methylmalate dehydratase large subunit: leuC; 3-isopropylmalate/(R)-2-methylmalate dehydratase small subunit: leuD.
4. D-erythro-3-Methylmalate => 2-Oxobutanoate. 2-Oxobutanoate + CO2 + NADH + H+ <=> D-erythro-3-Methylmalate + NAD+ (R00994, EC 1.1.1.85). Catalysed by 3-isopropylmalate dehydrogenase: leuB.

Further reactions
- L-Threonine => 2-Oxobutanoate. L-Threonine <=> 2-Oxobutanoate + Ammonia (R00996, EC 4.3.1.19). Catalysed by threonine dehydratase: ilvA (FNA67_10445).
- L-Leucine <=> 4-Methyl-2-oxopentanoate. L-Leucine + 2-Oxoglutarate <=> 4-Methyl-2-oxopentanoate + L-Glutamate (R01090, EC 2.6.1.42). Catalysed by branched-chain amino acid aminotransferase: FNA67_15955.

Compounds on the reference map, across all species
Pyruvate; Acetyl-CoA; 2-Oxobutanoate; L-Leucine; 3-Methyl-2-oxobutanoic acid; L-Valine; L-Threonine; 4-Methyl-2-oxopentanoate; L-Isoleucine; (S)-3-Methyl-2-oxopentanoic acid; 2-Methylmaleate; alpha-Isopropylmalate; (R)-2-Methylmalate; 2-Isopropylmaleate; 3-Hydroxy-3-methyl-2-oxobutanoic acid; (2S)-2-Isopropyl-3-oxosuccinate; (R)-2,3-Dihydroxy-3-methylbutanoate; (2R,3S)-3-Isopropylmalate; (S)-2-Aceto-2-hydroxybutanoate; (R)-2,3-Dihydroxy-3-methylpentanoate; (S)-2-Acetolactate; D-erythro-3-Methylmalate; (R)-3-Hydroxy-3-methyl-2-oxopentanoate

Modules complete in this genome
- Valine/isoleucine biosynthesis, pyruvate => valine / 2-oxobutanoate => isoleucine (M00019)
- Isoleucine biosynthesis, threonine => 2-oxobutanoate => isoleucine (M00570)
- Leucine biosynthesis, 2-oxoisovalerate => 2-oxoisocaproate (M00432)

Related pathways
- Glycine, serine and threonine metabolism; Valine, leucine and isoleucine degradation; Pyruvate metabolism
